One subsystem of AGORA2 Weissella cibaria KACC 11862, a genome-scale metabolic model of Weissella cibaria KACC 11862, version 2.01: 7 reactions and 8 genes.

- 2-Dehydro-3-deoxy-D-galactonate 6-phosphate ⇌ Glyceraldehyde 3-phosphate + Pyruvate in the cytosol. 2-dehydro-3-deoxy-6-phosphogalactonate aldolase (EC 4.1.2.21), encoded by g.28337.CDS.756.
- 6-Phospho-D-galactose ⇌ D-Tagatose 6-phosphate in the cytosol. galactose-6-phosphate isomerase (EC 5.3.1.26), encoded by g.28337.CDS.1747.
- D-Glucose 1-phosphate + H+ + UTP ⇌ Diphosphate + UDPglucose in the cytosol. UTP-Glucose-1-Phosphate Uridylyltransferase (EC 2.7.7.9), encoded by g.28337.CDS.371.
- UDPglucose ⇌ UDP-D-galactose(2-) in the cytosol. UDPglucose 4-Epimerase (EC 5.1.3.2), encoded by g.28337.CDS.844.
- D-galactopyranose 1-phosphate + H+ + UTP ⇌ Diphosphate + UDP-D-galactose(2-) in the cytosol. Galactose-1-Phosphate Uridylyltransferase (EC 2.7.7.10, 2.7.7.64), encoded by g.28337.CDS.2009.
- H2O + Lactose → D-Galactose + D-glucose in the cytosol. b-galactosidase (EC 3.2.1.23), encoded by g.28337.CDS.1898 or g.28337.CDS.1766.
- ATP + D-Galactose → ADP + D-galactopyranose 1-phosphate + H+ in the cytosol. Galactokinase (EC 2.7.1.6), encoded by g.28337.CDS.2039.

Genes: g.28337.CDS.756, g.28337.CDS.1747, g.28337.CDS.2039, g.28337.CDS.2009, g.28337.CDS.371, g.28337.CDS.1898, g.28337.CDS.1766, g.28337.CDS.844

Subsystem: Galactose metabolism